Organism: Helianthus annuus
Source: MapMan bin assignment (PLAZA 5.0)

Sensing and signalling (10):
HanXRQChr15g0470831, HanXRQChr16g0503731, HanXRQChr06g0164891, HanXRQChr09g0272271, HanXRQChr09g0266241, HanXRQChr03g0072171, HanXRQChr04g0101631, HanXRQChr16g0505201, HanXRQChr02g0037271, HanXRQChr17g0533221

MapMan bin: External stimuli response > carbon dioxide
Identifier: 26.2
Parent bin: External stimuli response
Child terms with annotated genes: External stimuli response > carbon dioxide > sensing and signalling (10)
